Organism: Arthrobacter pityocampae. Proteins placed by automatic annotation (unreviewed entries).

Sub-pathway: 7,8-dihydroneopterin triphosphate from GTP
Step 1 of 1: GTP cyclohydrolase I (EC 3.5.4.16). Genes: folE (C4K88_12065, A0A2S5IV84)
  GTP + H2O = 7,8-dihydroneopterin 3'-triphosphate + formate + H(+) [RHEA:17473]

Pathway: 7,8-dihydroneopterin triphosphate biosynthesis (cofactor biosynthesis) in Arthrobacter pityocampae.
